AGORA2 Abiotrophia defectiva ATCC 49176: genome-scale metabolic model of Abiotrophia defectiva ATCC 49176 (version 2.01)
AGORA2 reconstructs the metabolism of human-associated microbes: drafts from KBase/ModelSEED refined with the DEMETER pipeline (Heinken et al. 2023, PMID 36658342).

The model has 1048 reactions, 965 metabolites and 638 genes. Metabolites by compartment: cytosol 851, extracellular space 114.

Subsystems (reactions, genes):
- Glycerophospholipid metabolism: 162, 20
- Exchange/demand reaction: 124, 104
- Transport, extracellular: 116, 95
- Fatty acid synthesis: 96, 9
- Nucleotide interconversion: 50, 24
- Cell wall biosynthesis: 41, 18
- Glycolysis/gluconeogenesis: 27, 31
- Starch and sucrose metabolism: 22, 13
- Valine, leucine, and isoleucine metabolism: 20, 13
- Pyruvate metabolism: 18, 23
- Peptide metabolism: 18, 4
- NAD metabolism: 18, 16
- Terpenoid backbone biosynthesis: 18, 11
- Methionine and cysteine metabolism: 16, 15
- Pentose phosphate pathway: 16, 21
- Aminosugar metabolism: 14, 15
- Glycine, serine, alanine, and threonine metabolism: 13, 14
- Arginine and proline metabolism: 12, 14
- Histidine metabolism: 12, 10
- Pyrimidine catabolism: 12, 10
- Pyrimidine synthesis: 11, 16
- Phenylalanine metabolism: 11, 11
- Purine synthesis: 10, 9
- Folate metabolism: 10, 9
- Ubiquinone and other terpenoid-quinone biosynthesis: 10, 0
- Fructose and mannose metabolism: 10, 11
- Lysine metabolism: 9, 9
- Purine catabolism: 9, 6
- Thiamine metabolism: 9, 11
- Citric acid cycle: 9, 7
- Glyoxylate and dicarboxylate metabolism: 9, 8
- CoA synthesis: 8, 6
- Alanine and aspartate metabolism: 8, 11
- Pentose and glucuronate interconversions: 7, 7
- Vitamin B6 metabolism: 5, 4
- Vitamin B12 metabolism: 5, 0
- Vitamin B2 metabolism: 5, 6
- Galactose metabolism: 5, 6
- Plant polysaccharide degradation: 5, 5
- Glutamate metabolism: 5, 3
- Propanoate metabolism: 4, 7
- Nucleotide salvage pathway: 4, 3
- Butanoate metabolism: 4, 3
- Drug metabolism: 4, 2
- Cholesterol metabolism: 4, 3
- Unassigned: 4, 5
- Tryptophan metabolism: 4, 3
- Urea cycle: 3, 2
- Tyrosine metabolism: 3, 4
- Beta-alanine metabolism: 2, 1
- Fatty acid oxidation: 2, 3
- Glutathione metabolism: 2, 4
- Reactions with no subsystem: 2, 15
- Nucleotide sugar metabolism: 2, 2
- Lipopolysaccharide biosynthesis: 2, 2
- Stickland reaction: 2, 0
- ROS detoxification: 2, 4
- Aminobenzoate degradation: 1, 1
- Methane metabolism: 1, 2
- Biotin metabolism: 1, 3
- Heme synthesis: 1, 1
- Heparan sulfate degradation: 1, 1
- tRNA Charging: 1, 1
- Miscellaneous: 1, 0
- Naphthalene degradation: 1, 1
- Oxidative phosphorylation: 1, 1
- Biosynthesis of siderophore group nonribosomal peptides: 1, 1
- Selenoamino acid metabolism: 1, 1
- Others: 1, 1
- Sulfur metabolism: 1, 2

Biomass reaction biomass087: 0.0079397 10-Formyltetrahydrofolate + 0.0079397 2-Demethylmenaquinone 8 + 0.0079397 5-Methyltetrahydrofolate + 0.0079397 acyl carrier protein + 0.0018061 Peptidoglycan polymer (n subunits) + 0.0079397 Adenosylcobalamin + 0.0018061 Anteisoheptadecanoyllipoteichoic acid (n=24), linked, unsubstituted + 0.0018061 Anteisoheptadecanoyllipoteichoic acid (n=24), linked, N-acetyl-D-glucosamine + 0.0018061 Anteisoheptadecanoyllipoteichoic acid (n=24), linked, D-alanine substituted + 0.0018061 Anteisoheptadecanoyllipoteichoic acid (n=24), linked, glucose substituted + 0.26756 L-alanine + 0.0079397 S-Adenosyl-L-methionine + 0.1934 L-arginine + 0.14833 L-asparagine + 0.14833 L-aspartate + 41.2914 ATP + 0.0079397 calcium(2+) + 0.0079397 Chloride + 0.0085871 cardiolipin (tetraoctadecanoyl, n-C18:0) + 0.0085871 cardiolipin (14-methyl-hexadecanoyl, anteiso-C17) + 0.0085871 cardiolipin (15-methyl-hexadecanoyl, iso-C17) + 0.0079397 Coenzyme A + 0.0079397 Co2+ + 0.026124 CTP + 0.0079397 Cu2+ + 0.056954 L-cysteine + 0.0169 dATP + 0.0099768 dCTP + 0.0099768 dGTP + DNA replication + 0.0169 dTTP + 0.0079397 Flavin adenine dinucleotide oxidized + 0.0079397 Fe2+ + 0.0079397 Fe3+ + 0.26101 L-glutamine + 0.26101 L-glutamate + 0.40933 Glycine + 0.0018061 glycerol teichoic acid (n=45), linked, unsubstituted + 0.0018061 glycerol teichoic acid (n=45), linked, D-ala substituted + 0.0018061 glycerol teichoic acid (n=45), linked, glucose substituted + 0.0079397 Reduced glutathione + 0.042403 GTP + 37.16 Water + 0.081948 L-histidine + 0.0018061 Isoheptadecanoyllipoteichoic acid (n=24), linked, unsubstituted + 0.0018061 Isoheptadecanoyllipoteichoic acid (n=24), linked, N-acetyl-D-glucosamine + 0.0018061 Isoheptadecanoyllipoteichoic acid (n=24), linked, D-alanine substituted + 0.0018061 Isoheptadecanoyllipoteichoic acid (n=24), linked, glucose substituted + 0.27043 L-isoleucine + 0.0079397 potassium + 0.34746 L-leucine + 0.3237 L-lysine + 0.1135 L-methionine + 0.0079397 magnesium + 0.0079397 Mn2+ + 0.0079397 Menaquinone 8 + 0.0079397 Nicotinamide adenine dinucleotide + 0.0079397 Nicotinamide adenine dinucleotide phosphate + 0.0085871 phosphatidylethanolamine (dioctadecanoyl, n-C18:0) + 0.0085871 Phosphatidylethanolamine (14-methyl-hexadecanoyl, anteiso-C17) + 0.0085871 Phosphatidylethanolamine (15-methyl-hexadecanoyl, iso-C17) + 0.0085871 Phosphatidylglycerol (dioctadecanoyl, n-C18:0) + 0.0085871 Phosphatidylglycerol (14-methyl-hexadecanoyl, anteiso-C17) + 0.0085871 Phosphatidylglycerol (15-methyl-hexadecanoyl, iso-C17) + 0.17619 L-phenylalanine + 0.0079397 Protoheme + 0.16103 L-proline + Protein biosynthesis + 0.0079397 Putrescine + 0.0079397 Pyridoxal 5-phosphate + 0.0079397 Ubiquinone-8 + 0.0079397 Riboflavin + RNA transcription + 0.21675 L-serine + 0.0079397 Siroheme + 0.0079397 sulfate + 0.0079397 Spermidine + 0.0018061 Stearoyllipoteichoic acid (n=24), linked, unsubstituted + 0.0018061 Stearoyllipoteichoic acid (n=24), linked, N-acetyl-D-glucosamine + 0.0018061 Stearoyllipoteichoic acid (n=24), linked, D-alanine substituted + 0.0018061 Stearoyllipoteichoic acid (n=24), linked, glucose substituted + 0.0018061 minor teichoic acid (acetylgalactosamine glucose phosphate, n=30) + 0.0079397 5,6,7,8-Tetrahydrofolate + 0.0079397 Thiamine diphosphate + 0.18684 L-threonine + 0.054496 L-tryptophan + 0.11104 L-tyrosine + 0.0018061 Undecaprenyl diphosphate + 0.028225 UTP + 0.30772 L-valine + 0.0079397 Zinc => 0.0072242 Peptidoglycan polymer (n-1 subunits) + 41.257 ADP + 0.0079397 apoprotein + Produced biomass + 0.0079397 Cobinamide + 0.0079397 5,6-Dimethylbenzimidazole + 41.257 proton + 41.2491 hydrogenphosphate + 0.1849 Diphosphate